RWDD1: predicted functional interactions
Reactome functional interaction network. Organism: Homo sapiens.

RWDD1 has a predicted functional interaction (classifier score) with DRG1 (0.94).